MapMan bin: Lipid metabolism > sphingolipid biosynthesis > sphingosine transfer protein
Species: Setaria viridis
Database: MapMan bin assignment (PLAZA 5.0)
Identifier: 5.4.7
Parent bin: Lipid metabolism > sphingolipid biosynthesis

Genes assigned to this bin (2):
- LOC117836146 (ACD11 homolog protein)
- LOC117837076 (accelerated cell death 11)
